# Pantothenate and CoA biosynthesis - Actinomyces marmotae
KEGG pathway amam00770
Organism: Actinomyces marmotae (Prokaryotes > Bacteria > Actinomycetota > Actinomyces)
Projected from a reference pathway through KEGG orthologs, so not all of it need apply to this organism.
Class: Metabolism > Metabolism of cofactors and vitamins

Coenzyme A biosynthesis, pantothenate => CoA (module M00120, complete in this genome)
1) Pantothenate => D-4'-Phosphopantothenate. ATP + Pantothenate <=> ADP + D-4'-Phosphopantothenate (R03018, EC 2.7.1.33). Catalysed by type I pantothenate kinase: HPC72_02545.
2) D-4'-Phosphopantothenate => (R)-4'-Phosphopantothenoyl-L-cysteine. CTP + D-4'-Phosphopantothenate + L-Cysteine <=> CMP + Diphosphate + (R)-4'-Phosphopantothenoyl-L-cysteine (R04231, EC 6.3.2.5). Catalysed by phosphopantothenoylcysteine decarboxylase / phosphopantothenate---cysteine ligase: coaBC (HPC72_05370).
3) (R)-4'-Phosphopantothenoyl-L-cysteine => Pantetheine 4'-phosphate. (R)-4'-Phosphopantothenoyl-L-cysteine <=> Pantetheine 4'-phosphate + CO2 (R03269, EC 4.1.1.36). Catalysed by phosphopantothenoylcysteine decarboxylase / phosphopantothenate---cysteine ligase: coaBC.
4) Pantetheine 4'-phosphate <=> Dephospho-CoA. ATP + Pantetheine 4'-phosphate <=> Diphosphate + Dephospho-CoA (R03035, EC 2.7.7.3). Catalysed by pantetheine-phosphate adenylyltransferase: coaD (HPC72_06520).
5) Dephospho-CoA => CoA. ATP + Dephospho-CoA <=> ADP + CoA (R00130, EC 2.7.1.24). Catalysed by dephospho-CoA kinase: HPC72_04905.

Pantothenate biosynthesis, valine/L-aspartate => pantothenate (module M00119, partly present)
1) L-Valine <=> 3-Methyl-2-oxobutanoic acid. L-Valine + 2-Oxoglutarate <=> 3-Methyl-2-oxobutanoic acid + L-Glutamate (R01214, EC 2.6.1.42). Catalysed by branched-chain amino acid aminotransferase: HPC72_07175.
2) 3-Methyl-2-oxobutanoic acid => 2-Dehydropantoate. 5,10-Methylenetetrahydrofolate + 3-Methyl-2-oxobutanoic acid + H2O <=> Tetrahydrofolate + 2-Dehydropantoate (R01226, EC 2.1.2.11). Catalysed by 3-methyl-2-oxobutanoate hydroxymethyltransferase: panB (HPC72_05810).
3) 2-Dehydropantoate <=> (R)-Pantoate. Reaction R02472. No gene is listed for this step.
4) New starting compound: L-Aspartate => beta-Alanine. Reaction R00489. No gene is listed for this step.
5) (R)-Pantoate + beta-Alanine => Pantothenate. ATP + (R)-Pantoate + beta-Alanine <=> AMP + Diphosphate + Pantothenate (R02473, EC 6.3.2.1). Catalysed by pantoate--beta-alanine ligase: panC (HPC72_08350).

Further reactions
* CoA + Apo-[acyl-carrier protein] => Acyl-carrier protein + Adenosine 3',5'-bisphosphate. CoA + Apo-[acyl-carrier protein] <=> Adenosine 3',5'-bisphosphate + Acyl-carrier protein (R01625, EC 2.7.8.7). Catalysed by holo-[acyl-carrier protein] synthase: HPC72_05300.
* Pyruvate => (S)-2-Acetolactate. (S)-2-Acetolactate + CO2 <=> 2 Pyruvate (R00226, EC 2.2.1.6). Catalysed by acetolactate synthase I/II/III large subunit: HPC72_07195; acetolactate synthase I/III small subunit: ilvN (HPC72_07190).
* (S)-2-Acetolactate => (R)-2,3-Dihydroxy-3-methylbutanoate. (R)-2,3-Dihydroxy-3-methylbutanoate + NADP+ <=> (S)-2-Acetolactate + NADPH + H+ (R04439, EC 1.1.1.86). Catalysed by ketol-acid reductoisomerase: ilvC (HPC72_07185).
* (R)-2,3-Dihydroxy-3-methylbutanoate => 3-Methyl-2-oxobutanoic acid. (R)-2,3-Dihydroxy-3-methylbutanoate <=> 3-Methyl-2-oxobutanoic acid + H2O (R04441, EC 4.2.1.9). Catalysed by dihydroxy-acid dehydratase: ilvD (HPC72_08745).
* Pantetheine => Pantetheine 4'-phosphate. ATP + Pantetheine <=> ADP + Pantetheine 4'-phosphate (R02971, EC 2.7.1.33). Catalysed by type I pantothenate kinase: HPC72_02545.
* N-((R)-Pantothenoyl)-L-cysteine => (R)-4'-Phosphopantothenoyl-L-cysteine. ATP + N-((R)-Pantothenoyl)-L-cysteine <=> ADP + (R)-4'-Phosphopantothenoyl-L-cysteine (R04391, EC 2.7.1.33). Catalysed by type I pantothenate kinase: HPC72_02545.

Compounds on the reference map, across all species
CoA; Pyruvate; L-Aspartate; Adenosine 3',5'-bisphosphate; L-Cysteine; beta-Alanine; Uracil; 3-Methyl-2-oxobutanoic acid; L-Valine; Acyl-carrier protein; 5,6-Dihydrouracil; (R)-Pantoate; Spermine; Pantetheine; Pantothenate; Dephospho-CoA; 2-Dehydropantoate; (R)-4-Dehydropantoate; (R)-3,3-Dimethylmalate; Pantetheine 4'-phosphate; 3-Ureidopropionate; D-4'-Phosphopantothenate; Apo-[acyl-carrier protein]; N-((R)-Pantothenoyl)-L-cysteine; (R)-2,3-Dihydroxy-3-methylbutanoate; (R)-4'-Phosphopantothenoyl-L-cysteine; 3-Aminopropanal; Pantothenol; (S)-2-Acetolactate; (R)-4-Phosphopantoate

Modules complete in this genome
* Valine/isoleucine biosynthesis, pyruvate => valine / 2-oxobutanoate => isoleucine (M00019)
* Coenzyme A biosynthesis, pantothenate => CoA (M00120)

Related pathways
* Glycolysis / Gluconeogenesis; Pyrimidine metabolism; Alanine, aspartate and glutamate metabolism; Cysteine and methionine metabolism; Arginine and proline metabolism; beta-Alanine metabolism; Propanoate metabolism
